Transport, Inner Membrane in Microbacterium chocolatum SIT 101
Subsystem of EMBL GEMs Microbacterium chocolatum SIT 101, a genome-scale metabolic model of Microbacterium chocolatum SIT 101. It holds 87 reactions and 44 genes.
The model file names no subsystems; reactions are grouped by the subsystem or pathway that their identifiers have in BiGG, VMH, KEGG or MetaCyc, so a group may be only a fragment of its pathway.

- 1,2-Diacyl-sn-glycerol (dihexadecanoyl, n-C16:0) [periplasm] => 1,2-Diacyl-sn-glycerol (dihexadecanoyl, n-C16:0) [cytosol]. 1,2 diacylglycerol transport via flipping (periplasm to cytoplasm, n-C16:0), no gene assigned.
- 1,2-Diacyl-sn-glycerol (dioctadecanoyl, n-C18:0) [periplasm] => 1,2-Diacyl-sn-glycerol (dioctadecanoyl, n-C18:0) [cytosol]. 1,2 diacylglycerol transport via flipping (periplasm to cytoplasm, n-C18:0), no gene assigned.
- 1,2-Diacyl-sn-glycerol (dioctadec-11-enoyl, n-C18:1) [periplasm] => 1,2-Diacyl-sn-glycerol (dioctadec-11-enoyl, n-C18:1) [cytosol]. 1,2 diacylglycerol transport via flipping (periplasm to cytoplasm, n-C18:1), no gene assigned.
- 2-octadec-11-enoyl-sn-glycerol 3-phosphate [periplasm] => 2-octadec-11-enoyl-sn-glycerol 3-phosphate [cytosol]. 2-Acyl-sn-glycero-3-phosphatidate (n-C18:1) transporter via facilitated diffusion (periplasm), no gene assigned.
- 2-Acyl-sn-glycero-3-phosphoethanolamine (n-C12:0) [periplasm] => 2-Acyl-sn-glycero-3-phosphoethanolamine (n-C12:0) [cytosol]. 2-Acyl-sn-glycero-3-phosphoethanolamine (n-C12:0) transporter via facilitated diffusion (periplasm), no gene assigned.
- 2-Acyl-sn-glycero-3-phosphoethanolamine (n-C14:0) [periplasm] => 2-Acyl-sn-glycero-3-phosphoethanolamine (n-C14:0) [cytosol]. 2-Acyl-sn-glycero-3-phosphoethanolamine (n-C14:0) transporter via facilitated diffusion (periplasm), no gene assigned.
- 2-Acyl-sn-glycero-3-phosphoethanolamine (n-C14:1) [periplasm] => 2-Acyl-sn-glycero-3-phosphoethanolamine (n-C14:1) [cytosol]. 2-Acyl-sn-glycero-3-phosphoethanolamine (n-C14:1) transporter via facilitated diffusion (periplasm), no gene assigned.
- 2-Acyl-sn-glycero-3-phosphoethanolamine (n-C16:0) [periplasm] => 2-Acyl-sn-glycero-3-phosphoethanolamine (n-C16:0) [cytosol]. 2-Acyl-sn-glycero-3-phosphoethanolamine (n-C16:0) transporter via facilitated diffusion (periplasm), no gene assigned.
- 2-Acyl-sn-glycero-3-phosphoethanolamine (n-C16:1) [periplasm] => 2-Acyl-sn-glycero-3-phosphoethanolamine (n-C16:1) [cytosol]. 2-Acyl-sn-glycero-3-phosphoethanolamine (n-C16:1) transporter via facilitated diffusion (periplasm), no gene assigned.
- 2-Acyl-sn-glycero-3-phosphoethanolamine (n-C18:0) [periplasm] => 2-Acyl-sn-glycero-3-phosphoethanolamine (n-C18:0) [cytosol]. 2-Acyl-sn-glycero-3-phosphoethanolamine (n-C18:0) transporter via facilitated diffusion (periplasm), no gene assigned.
- 2-Acyl-sn-glycero-3-phosphoethanolamine (n-C18:1) [periplasm] => 2-Acyl-sn-glycero-3-phosphoethanolamine (n-C18:1) [cytosol]. 2-Acyl-sn-glycero-3-phosphoethanolamine (n-C18:1) transporter via facilitated diffusion (periplasm), no gene assigned.
- 2-Acyl-sn-glycero-3-phosphoglycerol (n-C12:0) [periplasm] => 2-Acyl-sn-glycero-3-phosphoglycerol (n-C12:0) [cytosol]. 2-Acyl-sn-glycero-3-phosphoglycerol (n-C12:0) transporter via facilitated diffusion (periplasm), no gene assigned.
- 2-Acyl-sn-glycero-3-phosphoglycerol (n-C14:0) [periplasm] => 2-Acyl-sn-glycero-3-phosphoglycerol (n-C14:0) [cytosol]. 2-Acyl-sn-glycero-3-phosphoglycerol (n-C14:0) transporter via facilitated diffusion (periplasm), no gene assigned.
- 2-Acyl-sn-glycero-3-phosphoglycerol (n-C14:1) [periplasm] => 2-Acyl-sn-glycero-3-phosphoglycerol (n-C14:1) [cytosol]. 2-Acyl-sn-glycero-3-phosphoglycerol (n-C14:1) transporter via facilitated diffusion (periplasm), no gene assigned.
- 2-Acyl-sn-glycero-3-phosphoglycerol (n-C16:0) [periplasm] => 2-Acyl-sn-glycero-3-phosphoglycerol (n-C16:0) [cytosol]. 2-Acyl-sn-glycero-3-phosphoglycerol (n-C16:0) transporter via facilitated diffusion (periplasm), no gene assigned.
- 2-Acyl-sn-glycero-3-phosphoglycerol (n-C16:1) [periplasm] => 2-Acyl-sn-glycero-3-phosphoglycerol (n-C16:1) [cytosol]. 2-Acyl-sn-glycero-3-phosphoglycerol (n-C16:1) transporter via facilitated diffusion (periplasm), no gene assigned.
- 2-Acyl-sn-glycero-3-phosphoglycerol (n-C18:0) [periplasm] => 2-Acyl-sn-glycero-3-phosphoglycerol (n-C18:0) [cytosol]. 2-Acyl-sn-glycero-3-phosphoglycerol (n-C18:0) transporter via facilitated diffusion (periplasm), no gene assigned.
- 2-Acyl-sn-glycero-3-phosphoglycerol (n-C18:1) [periplasm] => 2-Acyl-sn-glycero-3-phosphoglycerol (n-C18:1) [cytosol]. 2-Acyl-sn-glycero-3-phosphoglycerol (n-C18:1) transporter via facilitated diffusion (periplasm), no gene assigned.
- H+ [periplasm] + 4-Hydroxybenzaldehyde [periplasm] => H+ [cytosol] + 4-Hydroxybenzaldehyde [cytosol]. 4-hydroxybenzoaldehyde transport in via proton symport  (periplasm), no gene assigned.
- H+ [periplasm] + 4-Hydroxyphenylacetate [periplasm] => H+ [cytosol] + 4-Hydroxyphenylacetate [cytosol]. 4 hydroxyphenylacetate transport in via proton symport periplasm, encoded by WP_082334562.1.
- H+ [periplasm] + 4-Hydroxy-L-threonine [periplasm] <=> 4-Hydroxy-L-threonine [cytosol] + H+ [cytosol]. 4-hydroxy-L-threonine transport, no gene assigned.
- ATP [cytosol] + H2O [cytosol] + D-Alanyl-D-alanine [periplasm] => ADP [cytosol] + D-Alanyl-D-alanine [cytosol] + H+ [cytosol] + Phosphate [cytosol]. D-alanyl-D-alanine (DalaDala) transport via ABC system (periplasm), encoded by (WP_053546953.1 and WP_053546955.1 and WP_053547672.1 and WP_064319183.1 and WP_082334663.1) or (WP_053546953.1 and WP_053547672.1 and WP_053548767.1 and WP_064319183.1 and WP_082334663.1).
- L-Asparagine [periplasm] + H+ [periplasm] <=> L-Asparagine [cytosol] + H+ [cytosol]. L-asparagine reversible transport via proton symport (periplasm), no gene assigned.
- ATP [cytosol] + H2O [cytosol] + Calcium [periplasm] => ADP [cytosol] + Calcium [cytosol] + H+ [cytosol] + Phosphate [cytosol]. Calcium transport via ABC system (periplasm) (EC 3.6.3.8), encoded by WP_064319464.1 or WP_082334765.1.
- Catechol [periplasm] <=> Catechol [cytosol]. Catechol transport via diffusion   periplasm, no gene assigned.
- Phosphoenolpyruvate [cytosol] + Cellobiose [extracellular space] => Pyruvate [cytosol] + 6pgg c [cytosol]. Cellobiose transport via PEPPyr PTS, no gene assigned.
- ATP [cytosol] + H2O [cytosol] + Cys-Gly [periplasm] => ADP [cytosol] + Cys-Gly [cytosol] + H+ [cytosol] + Phosphate [cytosol]. L-Cysteinylglycine (Cys-Gly) transport via ABC system (periplasm), encoded by (WP_053546953.1 and WP_053546955.1 and WP_053547672.1 and WP_064319183.1 and WP_082334663.1) or (WP_053546953.1 and WP_053547672.1 and WP_053548767.1 and WP_064319183.1 and WP_082334663.1).
- CO2 [periplasm] <=> CO2 [cytosol]. CO2 transporter via diffusion (periplasm), spontaneous (no gene).
- Cytidine [periplasm] + H+ [periplasm] <=> Cytidine [cytosol] + H+ [cytosol]. Cytidine transport in via proton symport (periplasm), no gene assigned.
- H+ [periplasm] + D Arabinose [cytosol] => H+ [cytosol] + D Arabinose [periplasm]. D-arabinose transport via proton antiport (periplasm), encoded by WP_064319227.1.
- H+ [periplasm] + 1-deoxy-D-xylulose [periplasm] => 1-deoxy-D-xylulose [cytosol] + H+ [cytosol]. 1-deoxy-d-xyluose transport, no gene assigned.
- GTP [cytosol] + H2O [cytosol] + Fe3+ [periplasm] => Fe3+ [cytosol] + GDP [cytosol] + H+ [cytosol] + Phosphate [cytosol]. Iron (III) transport via ABC system (GTP) (periplasm), encoded by WP_064319374.1.
- Formamide [cytosol] <=> Formamide [periplasm]. Formamide transport, no gene assigned.
- D-Gluconate [periplasm] + H+ [periplasm] <=> D-Gluconate [cytosol] + H+ [cytosol]. D-gluconate transport via proton symport, reversible (periplasm), encoded by WP_082334805.1.
- D-Glucose [periplasm] + H+ [periplasm] => D-Glucose [cytosol] + H+ [cytosol]. D-glucose transport in via proton symport (periplasm), encoded by WP_053548747.1.
- D-Glucuronate [periplasm] + H+ [periplasm] <=> D-Glucuronate [cytosol] + H+ [cytosol]. D-glucuronate transport via proton symport, reversible (periplasm), encoded by WP_053547466.1 or WP_053548365.1.
- ATP [cytosol] + H2O [cytosol] + L-Glutamine [periplasm] => ADP [cytosol] + L-Glutamine [cytosol] + H+ [cytosol] + Phosphate [cytosol]. L-glutamine transport via ABC system (periplasm) (EC 3.6.3.21), encoded by KZC50_RS00815 and WP_053548523.1 and WP_053548524.1 and WP_053548525.1 and WP_082334764.1.
- Glycerol [cytosol] <=> Glycerol [periplasm]. Glycerol transport via channel (periplasm), spontaneous (no gene).
- H2O [periplasm] <=> H2O [cytosol]. H2O transport via diffusion (periplasm), encoded by WP_053547711.1 (can also be spontaneous).
- 3-hydroxycinnamic acid [periplasm] + H+ [periplasm] <=> 3-hydroxycinnamic acid [cytosol] + H+ [cytosol]. 3-hydroxycinnamic acid transport via proton symport, reversible (periplasm), encoded by WP_053547315.1.
- H+ [periplasm] + Hexanoate (n-C6:0) [periplasm] <=> H+ [cytosol] + Hexanoate (n-C6:0) [cytosol]. Hexanoate transport via proton symport, reversible (periplasm), no gene assigned.
- ATP [cytosol] + H2O [cytosol] + L-Histidine [periplasm] => ADP [cytosol] + H+ [cytosol] + L-Histidine [cytosol] + Phosphate [cytosol]. L-histidine transport via ABC system (periplasm) (EC 3.6.3.21), encoded by KZC50_RS00815 and WP_053548523.1 and WP_053548524.1 and WP_053548525.1 and WP_082334764.1.
- H+ [periplasm] + L-Histidine [periplasm] <=> H+ [cytosol] + L-Histidine [cytosol]. L-histidine reversible transport via proton symport (periplasm), no gene assigned.
- ATP [cytosol] + H2O [cytosol] + L-Leucine [periplasm] => ADP [cytosol] + H+ [cytosol] + L-Leucine [cytosol] + Phosphate [cytosol]. L-leucine transport via ABC system (periplasm), encoded by (WP_053547054.1 and WP_053547169.1 and KZC50_RS00815 and WP_064319169.1) or (KZC50_RS00815 and WP_053548523.1 and WP_053548524.1 and WP_053548525.1 and WP_082334764.1).
- H+ [periplasm] + Mn2+ [periplasm] => H+ [cytosol] + Mn2+ [cytosol]. Manganese (Mn+2) transport in via proton symport (periplasm), encoded by WP_053546936.1 and KZC50_RS05205 and WP_053546938.1.
- ATP [cytosol] + H2O [cytosol] + Methanesulfonate [periplasm] => ADP [cytosol] + H+ [cytosol] + Methanesulfonate [cytosol] + Phosphate [cytosol]. Methanesulfonate transport via ABC system (periplasm), encoded by WP_053547438.1 and WP_053547439.1 and WP_082334645.1.
- 2 H+ [periplasm] + Oxaloacetate [periplasm] => 2 H+ [cytosol] + Oxaloacetate [cytosol]. Oxaloacetate transport via proton symport 2 H  periplasm, encoded by KZC50_RS04905.
- ATP [cytosol] + H2O [cytosol] + 1,2-dioctadecanoyl-sn-glycerol 3-phosphate [cytosol] => ADP [cytosol] + H+ [cytosol] + Phosphate [cytosol] + 1,2-dioctadecanoyl-sn-glycerol 3-phosphate [periplasm]. Phosphatidate transport via ABC system (n-C18:0, periplasm), encoded by WP_082334807.1.
- ATP [cytosol] + H2O [cytosol] + 1,2-dioctadec-11-enoyl-sn-glycerol 3-phosphate [cytosol] => ADP [cytosol] + H+ [cytosol] + Phosphate [cytosol] + 1,2-dioctadec-11-enoyl-sn-glycerol 3-phosphate [periplasm]. Phosphatidate transport via ABC system (n-C18:1, periplasm), encoded by WP_082334807.1.
- Sodium [periplasm] + Phenylacetic acid [periplasm] <=> Sodium [cytosol] + Phenylacetic acid [cytosol]. Phenylacetic acid transport via sodium symport MSF, encoded by WP_053547974.1.
- ATP [cytosol] + H2O [cytosol] + Phosphatidylethanolamine (didodecanoyl, n-C12:0) [cytosol] => ADP [cytosol] + H+ [cytosol] + Phosphate [cytosol] + Phosphatidylethanolamine (didodecanoyl, n-C12:0) [periplasm]. Phosphatidylethanolamine transport via ABC system (n-C12:0, periplasm), encoded by WP_053547616.1 or WP_082334807.1.
- ATP [cytosol] + H2O [cytosol] + Phosphatidylethanolamine (ditetradecanoyl, n-C14:0) [cytosol] => ADP [cytosol] + H+ [cytosol] + Phosphate [cytosol] + Phosphatidylethanolamine (ditetradecanoyl, n-C14:0) [periplasm]. Phosphatidylethanolamine transport via ABC system (n-C14:0, periplasm), encoded by WP_082334807.1.
- ATP [cytosol] + H2O [cytosol] + Phosphatidylethanolamine (ditetradec-7-enoyl, n-C14:1) [cytosol] => ADP [cytosol] + H+ [cytosol] + Phosphate [cytosol] + Phosphatidylethanolamine (ditetradec-7-enoyl, n-C14:1) [periplasm]. Phosphatidylethanolamine transport via ABC system (n-C14:1, periplasm), encoded by WP_082334807.1.
- ATP [cytosol] + H2O [cytosol] + Phosphatidylethanolamine (dihexadecanoyl, n-C16:0) [cytosol] => ADP [cytosol] + H+ [cytosol] + Phosphate [cytosol] + Phosphatidylethanolamine (dihexadecanoyl, n-C16:0) [periplasm]. Phosphatidylethanolamine transport via ABC system (n-C16:0, periplasm), encoded by WP_053547616.1 or WP_082334807.1.
- ATP [cytosol] + H2O [cytosol] + Phosphatidylethanolamine (dihexadec-9enoyl, n-C16:1) [cytosol] => ADP [cytosol] + H+ [cytosol] + Phosphate [cytosol] + Phosphatidylethanolamine (dihexadec-9enoyl, n-C16:1) [periplasm]. Phosphatidylethanolamine transport via ABC system (n-C16:1, periplasm), encoded by WP_053547616.1 or WP_082334807.1.
- ATP [cytosol] + H2O [cytosol] + Phosphatidylethanolamine (dioctadecanoyl, n-C18:0) [cytosol] => ADP [cytosol] + H+ [cytosol] + Phosphate [cytosol] + Phosphatidylethanolamine (dioctadecanoyl, n-C18:0) [periplasm]. Phosphatidylethanolamine transport via ABC system (n-C18:0, periplasm), encoded by WP_053547616.1 or WP_082334807.1.
- ATP [cytosol] + H2O [cytosol] + Phosphatidylethanolamine (dioctadec-11-enoyl, n-C18:1) [cytosol] => ADP [cytosol] + H+ [cytosol] + Phosphate [cytosol] + Phosphatidylethanolamine (dioctadec-11-enoyl, n-C18:1) [periplasm]. Phosphatidylethanolamine transport via ABC system (n-C18:1, periplasm), encoded by WP_053547616.1 or WP_082334807.1.
- ATP [cytosol] + H2O [cytosol] + Phosphatidylglycerol (didodecanoyl, n-C12:0) [cytosol] => ADP [cytosol] + H+ [cytosol] + Phosphate [cytosol] + Phosphatidylglycerol (didodecanoyl, n-C12:0) [periplasm]. Phosphatidylglycerol transport via ABC system (n-C12:0, periplasm), encoded by WP_082334807.1.
- ATP [cytosol] + H2O [cytosol] + Phosphatidylglycerol (ditetradecanoyl, n-C14:0) [cytosol] => ADP [cytosol] + H+ [cytosol] + Phosphate [cytosol] + Phosphatidylglycerol (ditetradecanoyl, n-C14:0) [periplasm]. Phosphatidylglycerol transport via ABC system (n-C14:0, periplasm), encoded by WP_082334807.1.
- ATP [cytosol] + H2O [cytosol] + Phosphatidylglycerol (ditetradec-7-enoyl, n-C14:1) [cytosol] => ADP [cytosol] + H+ [cytosol] + Phosphate [cytosol] + Phosphatidylglycerol (ditetradec-7-enoyl, n-C14:1) [periplasm]. Phosphatidylglycerol transport via ABC system (n-C14:1, periplasm), encoded by WP_082334807.1.
- ATP [cytosol] + H2O [cytosol] + Phosphatidylglycerol (dihexadecanoyl, n-C16:0) [cytosol] => ADP [cytosol] + H+ [cytosol] + Phosphate [cytosol] + Phosphatidylglycerol (dihexadecanoyl, n-C16:0) [periplasm]. Phosphatidylglycerol transport via ABC system (n-C16:0, periplasm), encoded by WP_082334807.1.
- ATP [cytosol] + H2O [cytosol] + Phosphatidylglycerol (dihexadec-9-enoyl, n-C16:1) [cytosol] => ADP [cytosol] + H+ [cytosol] + Phosphate [cytosol] + Phosphatidylglycerol (dihexadec-9-enoyl, n-C16:1) [periplasm]. Phosphatidylglycerol transport via ABC system (n-C16:1, periplasm), encoded by WP_082334807.1.
- ATP [cytosol] + H2O [cytosol] + Phosphatidylglycerol (dioctadecanoyl, n-C18:0) [cytosol] => ADP [cytosol] + H+ [cytosol] + Phosphate [cytosol] + Phosphatidylglycerol (dioctadecanoyl, n-C18:0) [periplasm]. Phosphatidylglycerol transport via ABC system (n-C18:0, periplasm), encoded by WP_082334807.1.
- ATP [cytosol] + H2O [cytosol] + Phosphatidylglycerol (dioctadec-11-enoyl, n-C18:1) [cytosol] => ADP [cytosol] + H+ [cytosol] + Phosphate [cytosol] + Phosphatidylglycerol (dioctadec-11-enoyl, n-C18:1) [periplasm]. Phosphatidylglycerol transport via ABC system (n-C18:1, periplasm), encoded by WP_082334807.1.
- ATP [cytosol] + H2O [cytosol] + Phosphatidylglycerophosphate (dihexadecanoyl, n-C16:0) [cytosol] => ADP [cytosol] + H+ [cytosol] + Phosphate [cytosol] + Phosphatidylglycerophosphate (dihexadecanoyl, n-C16:0) [periplasm]. Phosphatidylglycerophosphate transport via ABC system (n-C16:0, periplasm), encoded by WP_053547616.1 or WP_082334807.1.
- ATP [cytosol] + H2O [cytosol] + Phosphatidylglycerophosphate (dioctadecanoyl, n-C18:0) [cytosol] => ADP [cytosol] + H+ [cytosol] + Phosphate [cytosol] + Phosphatidylglycerophosphate (dioctadecanoyl, n-C18:0) [periplasm]. Phosphatidylglycerophosphate transport via ABC system (n-C18:0, periplasm), encoded by WP_053547616.1 or WP_082334807.1.
- ATP [cytosol] + H2O [cytosol] + Phosphatidylglycerophosphate (dioctadec-11-enoyl, n-C18:1) [cytosol] => ADP [cytosol] + H+ [cytosol] + Phosphate [cytosol] + Phosphatidylglycerophosphate (dioctadec-11-enoyl, n-C18:1) [periplasm]. Phosphatidylglycerophosphate transport via ABC system (n-C18:1, periplasm), encoded by WP_053547616.1 or WP_082334807.1.
- ATP [cytosol] + H2O [cytosol] + Protoheme [cytosol] => ADP [cytosol] + H+ [cytosol] + Phosphate [cytosol] + Protoheme [periplasm]. Protoheme transport via ABC system (periplasm) (EC 3.6.3.41), no gene assigned.
- ATP [cytosol] + H2O [cytosol] + L-Proline [periplasm] => ADP [cytosol] + H+ [cytosol] + Phosphate [cytosol] + L-Proline [cytosol]. L-proline transport via ABC system (periplasm), encoded by KZC50_RS00815 and WP_053548523.1 and WP_053548524.1 and WP_053548525.1 and WP_082334764.1.
- ATP [cytosol] + H2O [cytosol] + L-Prolinylglycine [periplasm] => ADP [cytosol] + H+ [cytosol] + Phosphate [cytosol] + L-Prolinylglycine [cytosol]. L-Prolinylglycine (Pro-Gly) transport via ABC system (periplasm), encoded by (WP_053546953.1 and WP_053546955.1 and WP_053547672.1 and WP_064319183.1 and WP_082334663.1) or (WP_053546953.1 and WP_053547672.1 and WP_053548767.1 and WP_064319183.1 and WP_082334663.1).
- H+ [periplasm] + Putrescine [periplasm] => H+ [cytosol] + Putrescine [cytosol]. Putrescine transport in via proton symport, encoded by WP_053547613.1.
- ATP [cytosol] + H2O [cytosol] + Salmochelin-S4 [cytosol] => ADP [cytosol] + H+ [cytosol] + Phosphate [cytosol] + Salmochelin-S4 [periplasm]. Salmochelin S4 transport via ABC system periplasm, encoded by WP_053548478.1.
- H+ [periplasm] + L-Serine [periplasm] <=> H+ [cytosol] + L-Serine [cytosol]. L-serine reversible transport via proton symport (periplasm), no gene assigned.
- H+ [periplasm] + Shikimate [periplasm] => H+ [cytosol] + Shikimate [cytosol]. Shikimate transport in via proton symport (periplasm), encoded by WP_053548931.1 or WP_053549004.1.
- ATP [cytosol] + H2O [cytosol] + Taurine [periplasm] => ADP [cytosol] + H+ [cytosol] + Phosphate [cytosol] + Taurine [cytosol]. Taurine transport via ABC system (periplasm) (EC 3.6.3.36), encoded by WP_053547438.1 and WP_053547439.1 and WP_082334645.1.
- H+ [periplasm] + Thymidine [periplasm] <=> H+ [cytosol] + Thymidine [cytosol]. Thymidine transport in via proton symport (periplasm), no gene assigned.
- L-Threonine [cytosol] + H+ [periplasm] => H+ [cytosol] + L-Threonine [periplasm]. L-threonine efflux transport via proton antiport (periplasm), encoded by KZC50_RS04905.
- ATP [cytosol] + H2O [cytosol] + L-Arginine [periplasm] => ADP [cytosol] + L-Arginine [cytosol] + H+ [cytosol] + Phosphate [cytosol]. L-arginine transport via ABC system (periplasm) (EC 3.6.3.21), no gene assigned.
- L-Arginine [cytosol] + H+ [periplasm] => H+ [cytosol] + L-Arginine [periplasm]. L-arginine transport out via proton antiport (cytoplasm to periplasm), encoded by WP_053548101.1.
- ATP [cytosol] + H2O [cytosol] + L-Cysteine [periplasm] => ADP [cytosol] + L-Cysteine [cytosol] + H+ [cytosol] + Phosphate [cytosol]. L-cysteine uptake via ABC system (periplasm) (EC 3.6.3.21), no gene assigned.
- L-Cysteine [cytosol] => L-Cysteine [periplasm]. L-cysteine export via facilitated transport, encoded by WP_053547577.1.
- GTP [cytosol] + H2O [cytosol] + Fe2+ [periplasm] => Fe2+ [cytosol] + GDP [cytosol] + H+ [cytosol] + Phosphate [cytosol]. Iron (II) transport via ABC system (GTP) (periplasm), encoded by WP_064319374.1.
- Fe2+ [cytosol] + H+ [periplasm] + Potassium [periplasm] => H+ [cytosol] + Potassium [cytosol] + Fe2+ [periplasm]. Iron(II) transport out via antiport (periplasm), no gene assigned.
- ATP [cytosol] + Reduced glutathione [cytosol] + H2O [cytosol] => ADP [cytosol] + H+ [cytosol] + Phosphate [cytosol] + Reduced glutathione [periplasm]. Glutathione export via ABC system (cytoplasm to periplasm), no gene assigned.
- ATP [cytosol] + H2O [cytosol] + Reduced glutathione [periplasm] => ADP [cytosol] + Reduced glutathione [cytosol] + H+ [cytosol] + Phosphate [cytosol]. Reduced glutathione via ABC system (periplasm), encoded by WP_053546955.1 and WP_064319183.1 and WP_082334620.1 and WP_082334781.1.
- H+ [periplasm] + L-Lysine [periplasm] => H+ [cytosol] + L-Lysine [cytosol]. L-lysine transport in via proton symport (periplasm), no gene assigned.
- L-Lysine [cytosol] + H+ [periplasm] => H+ [cytosol] + L-Lysine [periplasm]. L-lysine transport out via proton antiport (cytoplasm to periplasm), encoded by WP_053547010.1 or WP_053548101.1.

Genes: WP_082334562.1, WP_053546953.1, WP_053546955.1, WP_053547672.1, WP_064319183.1, WP_082334663.1, WP_053548767.1, WP_053548101.1, WP_064319464.1, WP_082334765.1, WP_053547577.1, WP_064319227.1, WP_064319374.1, WP_082334805.1, WP_053548747.1, WP_053547466.1, WP_053548365.1, KZC50_RS00815, WP_053548523.1, WP_053548524.1, WP_053548525.1, WP_082334764.1, WP_082334620.1, WP_082334781.1, WP_053547711.1, WP_053547315.1, WP_053547054.1, WP_053547169.1, WP_064319169.1, WP_053547010.1, WP_053546936.1, KZC50_RS05205, WP_053546938.1, WP_053547438.1, WP_053547439.1, WP_082334645.1, KZC50_RS04905, WP_082334807.1, WP_053547974.1, WP_053547616.1, WP_053547613.1, WP_053548478.1, WP_053548931.1, WP_053549004.1